Protoheme biosynthesis in Eggerthella lenta DSM 2243

Class: Porphyrin-containing compound metabolism. Proteins placed by automatic annotation (unreviewed entries).

Member: coproporphyrin ferrochelatase (EC 4.99.1.9). Genes: cpfC (Elen_1561, C8WHD8)
  Fe-coproporphyrin III + 2 H(+) = coproporphyrin III + Fe(2+) [RHEA:49572]
